superpathway of 5-aminoimidazole ribonucleotide biosynthesis in Saccharina latissima
Subsystem of 16bestgem Saccharina latissima FEMALE, a genome-scale metabolic model of Saccharina latissima. It holds 4 reactions and 12 genes.

1. 5-Phospho-D-ribosylamine:glycine ligase (ADP-forming) (GLYRIBONUCSYN-RXN)
   5-phospho-β-D-ribosylamine + ATP + glycine => H+ + ADP + phosphate + N1-(5-phospho-β-D-ribosyl)glycinamide  (cytosol)
   Genes: (S_latissima_F_contig1610_4177_1) or (S_latissima_F_contig379_10753_1) or (S_latissima_F_contig157_3937_1)

2. 2-(Formamido)-N1-(5-phosphoribosyl)acetamidine cyclo-ligase (AIRS-RXN)
   ATP + 2-(formamido)-N1-(5-phospho-β-D-ribosyl)acetamidine => H+ + ADP + phosphate + 5-amino-1-(5-phospho-β-D-ribosyl)imidazole  (cytosol)
   Genes: (S_latissima_F_contig1610_4177_1) or (S_latissima_F_contig157_3937_1) or (S_latissima_F_contig379_10753_1)

3. 5'-Phosphoribosylformylglycinamide:L-glutamine amido-ligase (FGAMSYN-RXN)
   H2O + N2-formyl-N1-(5-phospho-β-D-ribosyl)glycinamide + ATP + L-glutamine => H+ + L-glutamate + ADP + phosphate + 2-(formamido)-N1-(5-phospho-β-D-ribosyl)acetamidine  (cytosol)
   Genes: (S_latissima_F_contig2268_6999_1) or (S_latissima_F_contig255_7983_1)

4. 5-Phosphoribosylamine:pyrophosphate phosphoribosyltransferase (PRPPAMIDOTRANS-RXN)
   5-phospho-β-D-ribosylamine + diphosphate + L-glutamate <=> 5-phospho-α-D-ribose 1-diphosphate + L-glutamine + H2O  (cytosol)
   Genes: (S_latissima_F_contig17_4563_1) or (S_latissima_F_contig446_11853_1) or (S_latissima_F_contig1137_1133_1) or (S_latissima_F_contig1073_627_1) or (S_latissima_F_contig1298_2234_1 and S_latissima_F_contig140_2962_1) or (S_latissima_F_contig273_8523_1) or (S_latissima_F_contig446_11853_1 and S_latissima_F_contig17_4563_1)

Genes: S_latissima_F_contig1610_4177_1, S_latissima_F_contig157_3937_1, S_latissima_F_contig379_10753_1, S_latissima_F_contig2268_6999_1, S_latissima_F_contig255_7983_1, S_latissima_F_contig17_4563_1, S_latissima_F_contig446_11853_1, S_latissima_F_contig1137_1133_1, S_latissima_F_contig1073_627_1, S_latissima_F_contig1298_2234_1, S_latissima_F_contig140_2962_1, S_latissima_F_contig273_8523_1